Transport in Psychrobacter glaciei (part 2 of 2)
Subsystem of Psychrobacter_glaciei_A27_bc71_testmultiplegenomes (TheMEMOLab/SalmonMicrobialGenomeAtlas_SMGA), a genome-scale metabolic model of Psychrobacter glaciei. It holds 114 reactions and 140 genes.
The model file names no subsystems; reactions are grouped by the subsystem or pathway that their identifiers have in BiGG, VMH, KEGG or MetaCyc, so a group may be only a fragment of its pathway.

60. Butyrate transport via proton symport reversible (R_rxn05683)
   Butyrate (n-C4:0) [extracellular space] + H+ [extracellular space] <=> H+ [cytosol] + Butyrate (n-C4:0) [cytosol]
   Genes: Psychrobacter_glaciei_A27_bc71__testmultiplegenomes.RAST.CDS.2145

61. Transport of putrescine extracellular (R_rxn05687)
   H+ [extracellular space] + Putrescine [extracellular space] => H+ [cytosol] + Putrescine [cytosol]
   Genes: Psychrobacter_glaciei_A27_bc71__testmultiplegenomes.RAST.CDS.1729

62. 1 2 diacylglycerol transport via flipping periplasm to cytoplasm n C18 0 (R_rxn07917)
   1,2-Diacyl-sn-glycerol (dioctadecanoyl, n-C18:0) [extracellular space] => 1,2-Diacyl-sn-glycerol (dioctadecanoyl, n-C18:0) [cytosol]
   Genes: unknown gene

63. Adenosylcobalamin transport via ABC system periplasm (R_rxn08070), EC 3.6.3.33
   ATP [cytosol] + H2O [cytosol] + Adenosylcobalamin [extracellular space] => H+ [cytosol] + ADP [cytosol] + Phosphate [cytosol] + Adenosylcobalamin [cytosol]
   Genes: Psychrobacter_glaciei_A27_bc71__testmultiplegenomes.RAST.CDS.1773

64. D alanyl D alanine DalaDala transport via ABC system periplasm (R_rxn08098), EC 3.6.3.23
   ATP [cytosol] + H2O [cytosol] + D-Alanyl-D-alanine [extracellular space] => H+ [cytosol] + ADP [cytosol] + Phosphate [cytosol] + D-Alanyl-D-alanine [cytosol]
   Genes: Psychrobacter_glaciei_A27_bc71__testmultiplegenomes.RAST.CDS.2429 or Psychrobacter_glaciei_A27_bc71__testmultiplegenomes.RAST.CDS.2431 or Psychrobacter_glaciei_A27_bc71__testmultiplegenomes.RAST.CDS.2426 or (Psychrobacter_glaciei_A27_bc71__testmultiplegenomes.RAST.CDS.2427 or Psychrobacter_glaciei_A27_bc71__testmultiplegenomes.RAST.CDS.2428) or Psychrobacter_glaciei_A27_bc71__testmultiplegenomes.RAST.CDS.2430

65. ABC 5 RXNcp (R_rxn08192), EC 3.6.3.33
   ATP [cytosol] + H2O [cytosol] + Cob(I)alamin [extracellular space] => H+ [cytosol] + ADP [cytosol] + Phosphate [cytosol] + Cob(I)alamin [cytosol]
   Genes: Psychrobacter_glaciei_A27_bc71__testmultiplegenomes.RAST.CDS.1773 and Psychrobacter_glaciei_A27_bc71__testmultiplegenomes.RAST.CDS.1903

66. TRANS RXN 99cp (R_rxn08213)
   Choline [extracellular space] + H+ [extracellular space] <=> H+ [cytosol] + Choline [cytosol]
   Genes: (Psychrobacter_glaciei_A27_bc71__testmultiplegenomes.RAST.CDS.2413 or Psychrobacter_glaciei_A27_bc71__testmultiplegenomes.RAST.CDS.1991 or Psychrobacter_glaciei_A27_bc71__testmultiplegenomes.RAST.CDS.2097 or Psychrobacter_glaciei_A27_bc71__testmultiplegenomes.RAST.CDS.2098) or (Psychrobacter_glaciei_A27_bc71__testmultiplegenomes.RAST.CDS.1654 or Psychrobacter_glaciei_A27_bc71__testmultiplegenomes.RAST.CDS.1653)

67. Chlorideproton antiport (R_rxn08233)
   H+ [cytosol] + 2 Chloride [extracellular space] => H+ [extracellular space] + 2 Chloride [cytosol]
   Genes: unknown gene

68. cobalt Co plus 2 transport via diffusion extracellular to periplasm (R_rxn08241)
   Co2+ [cytosol] <=> Co2+ [extracellular space]
   Genes: Psychrobacter_glaciei_A27_bc71__testmultiplegenomes.RAST.CDS.1025

69. L carnitine outward transport H plus antiport (R_rxn08262)
   L-Carnitine [extracellular space] + H+ [extracellular space] <=> H+ [cytosol] + L-Carnitine [cytosol]
   Genes: Psychrobacter_glaciei_A27_bc71__testmultiplegenomes.RAST.CDS.1653 or Psychrobacter_glaciei_A27_bc71__testmultiplegenomes.RAST.CDS.1654

70. cytochrome oxidase bd menaquinol 8 2 protons periplasm (R_rxn08287)
   2 H+ [cytosol] + 0.5 O2 [cytosol] + Menaquinol 8 [cytosol] => H2O [cytosol] + 2 H+ [extracellular space] + Menaquinone 8 [cytosol]
   Genes: Psychrobacter_glaciei_A27_bc71__testmultiplegenomes.RAST.CDS.2362 or Psychrobacter_glaciei_A27_bc71__testmultiplegenomes.RAST.CDS.302 or Psychrobacter_glaciei_A27_bc71__testmultiplegenomes.RAST.CDS.2361 or Psychrobacter_glaciei_A27_bc71__testmultiplegenomes.RAST.CDS.2240 or Psychrobacter_glaciei_A27_bc71__testmultiplegenomes.RAST.CDS.2239

71. hydrogen transport via diffusion extracellular to periplasm (R_rxn08691)
   Hydrogen [cytosol] <=> Hydrogen [extracellular space]
   Genes: unknown gene

72. Mercury Hg plus 2 ABC transporter periplasm (R_rxn08715)
   ATP [cytosol] + H2O [cytosol] + Mercury charged 2 [cytosol] => H+ [cytosol] + ADP [cytosol] + Phosphate [cytosol] + Mercury charged 2 [extracellular space]
   Genes: Psychrobacter_glaciei_A27_bc71__testmultiplegenomes.RAST.CDS.2460 or Psychrobacter_glaciei_A27_bc71__testmultiplegenomes.RAST.CDS.3055 or Psychrobacter_glaciei_A27_bc71__testmultiplegenomes.RAST.CDS.3056 or Psychrobacter_glaciei_A27_bc71__testmultiplegenomes.RAST.CDS.1767 or Psychrobacter_glaciei_A27_bc71__testmultiplegenomes.RAST.CDS.794 or Psychrobacter_glaciei_A27_bc71__testmultiplegenomes.RAST.CDS.3018

73. hydrogenase ubiquinone 8 2 protons periplasm (R_rxn08734), EC 1.18.99.1
   2 H+ [cytosol] + Hydrogen [cytosol] + Ubiquinone-8 [cytosol] => 2 H+ [extracellular space] + Ubiquinol-8 [cytosol]
   Genes: Psychrobacter_glaciei_A27_bc71__testmultiplegenomes.RAST.CDS.2361

74. K plus importing ATPase (R_rxn08762), EC 3.6.3.10, 3.6.3.12, 7.2.2.d
   ATP [cytosol] + H2O [cytosol] + Potassium [extracellular space] => H+ [cytosol] + ADP [cytosol] + Phosphate [cytosol] + Potassium [cytosol]
   Genes: Psychrobacter_glaciei_A27_bc71__testmultiplegenomes.RAST.CDS.1699 or Psychrobacter_glaciei_A27_bc71__testmultiplegenomes.RAST.CDS.1698 or Psychrobacter_glaciei_A27_bc71__testmultiplegenomes.RAST.CDS.1700

75. NMN permease periplasm (R_rxn08995)
   NMN [extracellular space] <=> NMN [cytosol]
   Genes: Psychrobacter_glaciei_A27_bc71__testmultiplegenomes.RAST.CDS.1854 or Psychrobacter_glaciei_A27_bc71__testmultiplegenomes.RAST.CDS.2685

76. Nitrate reductase Ubiquinol 8 periplasm (R_rxn09001), EC 1.7.99.4
   2 H+ [cytosol] + Nitrate [cytosol] + Ubiquinol-8 [cytosol] => H2O [cytosol] + 2 H+ [extracellular space] + Nitrite [cytosol] + Ubiquinone-8 [cytosol]
   Genes: Psychrobacter_glaciei_A27_bc71__testmultiplegenomes.RAST.CDS.1631 or Psychrobacter_glaciei_A27_bc71__testmultiplegenomes.RAST.CDS.1630

77. Nitrate reductase Menaquinol 8 periplasm (R_rxn09003)
   2 H+ [cytosol] + Nitrate [cytosol] + Menaquinol 8 [cytosol] => H2O [cytosol] + 2 H+ [extracellular space] + Nitrite [cytosol] + Menaquinone 8 [cytosol]
   Genes: (Psychrobacter_glaciei_A27_bc71__testmultiplegenomes.RAST.CDS.1631 or Psychrobacter_glaciei_A27_bc71__testmultiplegenomes.RAST.CDS.1630) or (Psychrobacter_glaciei_A27_bc71__testmultiplegenomes.RAST.CDS.1629 or Psychrobacter_glaciei_A27_bc71__testmultiplegenomes.RAST.CDS.1626)

78. NADP transhydrogenase periplasm (R_rxn09295), EC 1.6.1.1
   2 H+ [extracellular space] + NADH [cytosol] + NADP+ [cytosol] => 2 H+ [cytosol] + NAD+ [cytosol] + NADPH [cytosol]
   Genes: Psychrobacter_glaciei_A27_bc71__testmultiplegenomes.RAST.CDS.921 or (Psychrobacter_glaciei_A27_bc71__testmultiplegenomes.RAST.CDS.923 or Psychrobacter_glaciei_A27_bc71__testmultiplegenomes.RAST.CDS.922) or Psychrobacter_glaciei_A27_bc71__testmultiplegenomes.RAST.CDS.920 or Psychrobacter_glaciei_A27_bc71__testmultiplegenomes.RAST.CDS.2086

79. Thiamine transporter (R_rxn09657)
   H+ [extracellular space] + Thiamin [extracellular space] <=> H+ [cytosol] + Thiamin [cytosol]
   Genes: unknown gene

80. TRANS RXNBWI 115637cemaizeexpGLN (R_rxn09678)
   L-Glutamine [extracellular space] + H+ [extracellular space] <=> H+ [cytosol] + L-Glutamine [cytosol]
   Genes: unknown gene

81. TRANS RXNBWI 115637cemaizeexpCYS (R_rxn09690)
   L-Cysteine [extracellular space] + H+ [extracellular space] <=> H+ [cytosol] + L-Cysteine [cytosol]
   Genes: unknown gene

82. Biotin uptake (R_rxn09693)
   Biotin [extracellular space] + H+ [extracellular space] <=> H+ [cytosol] + Biotin [cytosol]
   Genes: unknown gene

83. S adenosylmethionine permease SAM3 (R_rxn09696)
   S-Adenosyl-L-methionine [extracellular space] + H+ [extracellular space] <=> H+ [cytosol] + S-Adenosyl-L-methionine [cytosol]
   Genes: unknown gene

84. cytochrome oxidase bo3 ubiquinol 8 25 protons (R_rxn10113)
   2.5 H+ [cytosol] + 0.5 O2 [cytosol] + Ubiquinol-8 [cytosol] => H2O [cytosol] + 2.5 H+ [extracellular space] + Ubiquinone-8 [cytosol]
   Genes: (Psychrobacter_glaciei_A27_bc71__testmultiplegenomes.RAST.CDS.2240 and Psychrobacter_glaciei_A27_bc71__testmultiplegenomes.RAST.CDS.2239) or (Psychrobacter_glaciei_A27_bc71__testmultiplegenomes.RAST.CDS.2361 and Psychrobacter_glaciei_A27_bc71__testmultiplegenomes.RAST.CDS.2362) or Psychrobacter_glaciei_A27_bc71__testmultiplegenomes.RAST.CDS.302

85. NADH dehydrogenase ubiquinone 8 35 protons (R_rxn10122), EC 1.6.5.3
   4.5 H+ [cytosol] + NADH [cytosol] + Ubiquinone-8 [cytosol] => 3.5 H+ [extracellular space] + NAD+ [cytosol] + Ubiquinol-8 [cytosol]
   Genes: Psychrobacter_glaciei_A27_bc71__testmultiplegenomes.RAST.CDS.962 and Psychrobacter_glaciei_A27_bc71__testmultiplegenomes.RAST.CDS.963 and Psychrobacter_glaciei_A27_bc71__testmultiplegenomes.RAST.CDS.968 and Psychrobacter_glaciei_A27_bc71__testmultiplegenomes.RAST.CDS.969 and Psychrobacter_glaciei_A27_bc71__testmultiplegenomes.RAST.CDS.973 and Psychrobacter_glaciei_A27_bc71__testmultiplegenomes.RAST.CDS.966 and Psychrobacter_glaciei_A27_bc71__testmultiplegenomes.RAST.CDS.972 and Psychrobacter_glaciei_A27_bc71__testmultiplegenomes.RAST.CDS.961 and (Psychrobacter_glaciei_A27_bc71__testmultiplegenomes.RAST.CDS.964 or Psychrobacter_glaciei_A27_bc71__testmultiplegenomes.RAST.CDS.965) and Psychrobacter_glaciei_A27_bc71__testmultiplegenomes.RAST.CDS.970 and Psychrobacter_glaciei_A27_bc71__testmultiplegenomes.RAST.CDS.962 and Psychrobacter_glaciei_A27_bc71__testmultiplegenomes.RAST.CDS.967 and Psychrobacter_glaciei_A27_bc71__testmultiplegenomes.RAST.CDS.960 and Psychrobacter_glaciei_A27_bc71__testmultiplegenomes.RAST.CDS.971

86. Tetradecanoate transport via proton symport (R_rxn10163)
   H+ [extracellular space] + Tetradecanoate (n-C14:0) [extracellular space] => H+ [cytosol] + Tetradecanoate (n-C14:0) [cytosol]
   Genes: unknown gene

87. Lead Pb plus 2 ABC transporter (R_rxn10344)
   ATP [cytosol] + H2O [cytosol] + Pb [cytosol] => H+ [cytosol] + ADP [cytosol] + Phosphate [cytosol] + Pb [extracellular space]
   Genes: Psychrobacter_glaciei_A27_bc71__testmultiplegenomes.RAST.CDS.3055 or Psychrobacter_glaciei_A27_bc71__testmultiplegenomes.RAST.CDS.2460 or Psychrobacter_glaciei_A27_bc71__testmultiplegenomes.RAST.CDS.3018 or Psychrobacter_glaciei_A27_bc71__testmultiplegenomes.RAST.CDS.1767 or Psychrobacter_glaciei_A27_bc71__testmultiplegenomes.RAST.CDS.794 or Psychrobacter_glaciei_A27_bc71__testmultiplegenomes.RAST.CDS.3056

88. L cystine transport via ABC system (R_rxn10415), EC 3.A.1.3.-
   ATP [cytosol] + H2O [cytosol] + L Cystine [extracellular space] <=> H+ [cytosol] + ADP [cytosol] + Phosphate [cytosol] + L Cystine [cytosol]
   Genes: (Psychrobacter_glaciei_A27_bc71__testmultiplegenomes.RAST.CDS.2515 or Psychrobacter_glaciei_A27_bc71__testmultiplegenomes.RAST.CDS.2516) or Psychrobacter_glaciei_A27_bc71__testmultiplegenomes.RAST.CDS.2517 or Psychrobacter_glaciei_A27_bc71__testmultiplegenomes.RAST.CDS.2518

89. Methane Transport (R_rxn10471)
   Methane [extracellular space] <=> Methane [cytosol]
   Genes: unknown gene

90. Methanol diffusion (R_rxn10570)
   Methanol [extracellular space] <=> Methanol [cytosol]
   Genes: unknown gene

91. phosphate ABC transporter permease protein (R_rxn11268)
   H+ [cytosol] + Diphosphate [cytosol] => H+ [extracellular space] + Diphosphate [extracellular space]
   Genes: Psychrobacter_glaciei_A27_bc71__testmultiplegenomes.RAST.CDS.1137

92. transport of r 3 hydroxybutanoate extraorganism cytosolpassive (R_rxn12405)
   (R)-3-Hydroxybutanoate [extracellular space] <=> (R)-3-Hydroxybutanoate [cytosol]
   Genes: Psychrobacter_glaciei_A27_bc71__testmultiplegenomes.RAST.CDS.2254 or Psychrobacter_glaciei_A27_bc71__testmultiplegenomes.RAST.CDS.1447

93. Pyridoxal transport (R_rxn12666)
   Pyridoxal [extracellular space] <=> Pyridoxal [cytosol]
   Genes: unknown gene

94. Gly Cys ABC transporters (R_rxn12848), EC 3.A.1.5.-
   ATP [cytosol] + H2O [cytosol] + glycys [extracellular space] => H+ [cytosol] + ADP [cytosol] + Phosphate [cytosol] + glycys [cytosol]
   Genes: Psychrobacter_glaciei_A27_bc71__testmultiplegenomes.RAST.CDS.188 or Psychrobacter_glaciei_A27_bc71__testmultiplegenomes.RAST.CDS.189

95. ATP phosphohydrolase polar amino acid importing (R_rxn05146), EC 3.6.3.21
   ATP [cytosol] + H2O [cytosol] + L-Glutamate [extracellular space] => H+ [cytosol] + ADP [cytosol] + Phosphate [cytosol] + L-Glutamate [cytosol]
   Genes: Psychrobacter_glaciei_A27_bc71__testmultiplegenomes.RAST.CDS.611 or Psychrobacter_glaciei_A27_bc71__testmultiplegenomes.RAST.CDS.609 or Psychrobacter_glaciei_A27_bc71__testmultiplegenomes.RAST.CDS.610 or Psychrobacter_glaciei_A27_bc71__testmultiplegenomes.RAST.CDS.608

96. TRANS RXNBWI 115637cemaizeexpGLT (R_rxn05297)
   H+ [cytosol] + L-Glutamate [cytosol] => L-Glutamate [extracellular space] + H+ [extracellular space]
   Genes: Psychrobacter_glaciei_A27_bc71__testmultiplegenomes.RAST.CDS.2750

97. Na plus glutamate symport (R_rxn05298)
   L-Glutamate [extracellular space] + Sodium [extracellular space] <=> L-Glutamate [cytosol] + Sodium [cytosol]
   Genes: Psychrobacter_glaciei_A27_bc71__testmultiplegenomes.RAST.CDS.2750 or Psychrobacter_glaciei_A27_bc71__testmultiplegenomes.RAST.CDS.591

98. ATP phosphohydrolase polar amino acid importing (R_rxn05151), EC 3.6.3.21
   ATP [cytosol] + H2O [cytosol] + L-Lysine [extracellular space] => H+ [cytosol] + ADP [cytosol] + Phosphate [cytosol] + L-Lysine [cytosol]
   Genes: Psychrobacter_glaciei_A27_bc71__testmultiplegenomes.RAST.CDS.597 or Psychrobacter_glaciei_A27_bc71__testmultiplegenomes.RAST.CDS.596

99. L lysine transport out via proton antiport reversible (R_rxn05305)
   H+ [extracellular space] + L-Lysine [cytosol] <=> H+ [cytosol] + L-Lysine [extracellular space]
   Genes: Psychrobacter_glaciei_A27_bc71__testmultiplegenomes.RAST.CDS.21

100. nonpolar amino acid transporting ATPase (R_rxn05165), EC 3.6.3.22
   ATP [cytosol] + H2O [cytosol] + L-Proline [extracellular space] => H+ [cytosol] + ADP [cytosol] + Phosphate [cytosol] + L-Proline [cytosol]
   Genes: (Psychrobacter_glaciei_A27_bc71__testmultiplegenomes.RAST.CDS.1976 or Psychrobacter_glaciei_A27_bc71__testmultiplegenomes.RAST.CDS.1975) or (Psychrobacter_glaciei_A27_bc71__testmultiplegenomes.RAST.CDS.1975 or Psychrobacter_glaciei_A27_bc71__testmultiplegenomes.RAST.CDS.1976) or Psychrobacter_glaciei_A27_bc71__testmultiplegenomes.RAST.CDS.1974

101. Na plus Proline L symporter (R_rxn05221)
   Sodium [extracellular space] + L-Proline [extracellular space] <=> L-Proline [cytosol] + Sodium [cytosol]
   Genes: Psychrobacter_glaciei_A27_bc71__testmultiplegenomes.RAST.CDS.2229

102. TRANS RXNBWI 115637cemaizeexpPRO (R_rxn05638)
   H+ [cytosol] + L-Proline [cytosol] => H+ [extracellular space] + L-Proline [extracellular space]
   Genes: Psychrobacter_glaciei_A27_bc71__testmultiplegenomes.RAST.CDS.1278

103. L proline transport via diffusion extracellular to periplasm (R_rxn09193)
   L-Proline [cytosol] => L-Proline [extracellular space]
   Genes: Psychrobacter_glaciei_A27_bc71__testmultiplegenomes.RAST.CDS.1278

104. spermidine transport via ABC system (R_rxn05175), EC 3.6.3.31
   ATP [cytosol] + H2O [cytosol] + Spermidine [extracellular space] => H+ [cytosol] + ADP [cytosol] + Phosphate [cytosol] + Spermidine [cytosol]
   Genes: Psychrobacter_glaciei_A27_bc71__testmultiplegenomes.RAST.CDS.493 or Psychrobacter_glaciei_A27_bc71__testmultiplegenomes.RAST.CDS.490 or Psychrobacter_glaciei_A27_bc71__testmultiplegenomes.RAST.CDS.2795 or Psychrobacter_glaciei_A27_bc71__testmultiplegenomes.RAST.CDS.492 or Psychrobacter_glaciei_A27_bc71__testmultiplegenomes.RAST.CDS.491

105. spermidine transport in via proton antiport (R_rxn05652)
   H+ [extracellular space] + Spermidine [cytosol] <=> H+ [cytosol] + Spermidine [extracellular space]
   Genes: unknown gene

106. Copper transporting ATPase (R_rxn05528), EC 3.6.3.-, 3.6.3.4, 3.A.3.-.-
   ATP [cytosol] + H2O [cytosol] + Copper [cytosol] => H+ [cytosol] + ADP [cytosol] + Phosphate [cytosol] + Copper [extracellular space]
   Genes: Psychrobacter_glaciei_A27_bc71__testmultiplegenomes.RAST.CDS.3056 or Psychrobacter_glaciei_A27_bc71__testmultiplegenomes.RAST.CDS.1767 or Psychrobacter_glaciei_A27_bc71__testmultiplegenomes.RAST.CDS.794 or Psychrobacter_glaciei_A27_bc71__testmultiplegenomes.RAST.CDS.3018 or Psychrobacter_glaciei_A27_bc71__testmultiplegenomes.RAST.CDS.1182 or Psychrobacter_glaciei_A27_bc71__testmultiplegenomes.RAST.CDS.2460 or Psychrobacter_glaciei_A27_bc71__testmultiplegenomes.RAST.CDS.3055

107. Copper transport via ABC system (R_rxn10481)
   ATP [cytosol] + H2O [cytosol] + Copper [extracellular space] => H+ [cytosol] + ADP [cytosol] + Phosphate [cytosol] + Copper [cytosol]
   Genes: Psychrobacter_glaciei_A27_bc71__testmultiplegenomes.RAST.CDS.1767 or Psychrobacter_glaciei_A27_bc71__testmultiplegenomes.RAST.CDS.794 or Psychrobacter_glaciei_A27_bc71__testmultiplegenomes.RAST.CDS.3018 or Psychrobacter_glaciei_A27_bc71__testmultiplegenomes.RAST.CDS.3056 or Psychrobacter_glaciei_A27_bc71__testmultiplegenomes.RAST.CDS.2460 or Psychrobacter_glaciei_A27_bc71__testmultiplegenomes.RAST.CDS.3055 or Psychrobacter_glaciei_A27_bc71__testmultiplegenomes.RAST.CDS.1182

108. TRANS RXNBWI 115637cemaizeexpGLY (R_rxn05582), EC 2.A.3.1.-
   H+ [cytosol] + Glycine [cytosol] => Glycine [extracellular space] + H+ [extracellular space]
   Genes: unknown gene

109. glycine transport in via sodium symport periplasm (R_rxn08661)
   Glycine [extracellular space] + Sodium [extracellular space] <=> Glycine [cytosol] + Sodium [cytosol]
   Genes: Psychrobacter_glaciei_A27_bc71__testmultiplegenomes.RAST.CDS.590

110. TRANS RXN 141ce (R_rxn05616), EC 1.A.35.-.-
   Magnesium [cytosol] <=> Magnesium [extracellular space]
   Genes: Psychrobacter_glaciei_A27_bc71__testmultiplegenomes.RAST.CDS.1025

111. Mg2 plus importing ATPase (R_rxn08924), EC 3.6.3.2, 7.2.2.m
   ATP [cytosol] + H2O [cytosol] + Magnesium [extracellular space] => H+ [cytosol] + ADP [cytosol] + Phosphate [cytosol] + Magnesium [cytosol]
   Genes: unknown gene

112. cytochrome c reductase ubiquinol 2 protons (R_rxn14412)
   Ubiquinol-8 [cytosol] + 2 cytcox [cytosol] => 2 H+ [extracellular space] + Ubiquinone-8 [cytosol] + 2 cytcr [cytosol]
   Genes: unknown gene

113. cytochrome c oxidase 2 protons translocated (R_rxn14416)
   6 H+ [cytosol] + 0.5 O2 [cytosol] + cytcr [cytosol] => H2O [cytosol] + 4 H+ [extracellular space] + cytcox [cytosol]
   Genes: unknown gene

114. Nitrate reductase cytochrome c type 2 protons translocated (R_rxn14427)
   3 H+ [extracellular space] + Nitrate [cytosol] + cytcr [cytosol] => H2O [cytosol] + Nitrite [cytosol] + cytcox [cytosol]
   Genes: Psychrobacter_glaciei_A27_bc71__testmultiplegenomes.RAST.CDS.1625 or (Psychrobacter_glaciei_A27_bc71__testmultiplegenomes.RAST.CDS.1631 or Psychrobacter_glaciei_A27_bc71__testmultiplegenomes.RAST.CDS.1630) or (Psychrobacter_glaciei_A27_bc71__testmultiplegenomes.RAST.CDS.1626 or Psychrobacter_glaciei_A27_bc71__testmultiplegenomes.RAST.CDS.1629)